A KEGG organism pathway
Organism: Zonotrichia leucophrys gambelii (white-crowned sparrow) (Eukaryotes > Animals > Birds > Passeriformes)
The steps and any description are KEGG's general ones. This genome's genes are matched to them by orthology.
Only part of this genome's gene assignments is listed here.

[Interactions and regulation (reference wiring, genes placed by orthology)]
DNASE2B indirectly inhibits DNA.
DNA activates CGAS.
DNA indirectly activates RIGI.
CGAS induces expression of Cyclic GMP-AMP.
Cyclic GMP-AMP activates STING1 by binding.
RIGI activates MAVS.
MAVS indirectly activates NFKB1/RELA.
MAVS binds STING1.
NFKB1/RELA induces expression of IL6.
SAMHD1 indirectly inhibits DNA.
ADAR indirectly inhibits DNA.
The complex of ZDHHC1 + STING1 activates TBK1 and IKBKE.
IKBKE binds IRF7.
IRF7 induces expression of 135460180 [IFNA] and 135459301 [IFNB]/135459544 [IFNB]/135459800 [IFNB].
TBK1 binds IRF7.
RIPK1 activates IKBKG/CHUK/IKBKB by phosphorylation.
IKBKG/CHUK/IKBKB phosphorylates NFKBIB/NFKBIA.
NFKBIB/NFKBIA dissociates from NFKB1/RELA.
CASP3/CASP7 activates GSDME.

[Genes]
DNASE2B (135451337): deoxyribonuclease II [K01158; EC 3.1.22.1]
CASP3 (135446579): caspase 3 [K02187; EC 3.4.22.56]
FADD (135449046): FAS-associated death domain protein [K02373]
NFKB1 (135446696): nuclear factor NF-kappa-B p105 subunit [K02580]
NFKBIB (135461090): NF-kappa-B inhibitor beta [K02581]
RIPK1 (135444142): receptor-interacting serine/threonine-protein kinase 1 [K02861; EC 2.7.11.1]
POLR2L (135448555): DNA-directed RNA polymerases I, II, and III subunit RPABC5 [K03007]
POLR2K (135444561): DNA-directed RNA polymerases I, II, and III subunit RPABC4 [K03009]
POLR2E (135458866): DNA-directed RNA polymerases I, II, and III subunit RPABC1 [K03013]
POLR2F (135442535): DNA-directed RNA polymerases I, II, and III subunit RPABC2 [K03014]
POLR2H (135451544): DNA-directed RNA polymerases I, II, and III subunit RPABC3 [K03016]
POLR3A (135450002): DNA-directed RNA polymerase III subunit RPC1 [K03018; EC 2.7.7.6]
POLR3K (135453976): DNA-directed RNA polymerase III subunit RPC11 [K03019]
135447847: DNA-directed RNA polymerases I and III subunit RPAC2 [K03020]
POLR3B (135442591): DNA-directed RNA polymerase III subunit RPC2 [K03021; EC 2.7.7.6]
POLR3H (135457418): DNA-directed RNA polymerase III subunit RPC8 [K03022]
POLR3C (135457704): DNA-directed RNA polymerase III subunit RPC3 [K03023]
POLR3GL (135457720): DNA-directed RNA polymerase III subunit RPC7 [K03024]
POLR3F (135446029): DNA-directed RNA polymerase III subunit RPC6 [K03025]
POLR3D (135456889): DNA-directed RNA polymerase III subunit RPC4 [K03026]
POLR1C (135445737): DNA-directed RNA polymerases I and III subunit RPAC1 [K03027]
CASP7 (135449531): caspase 7 [K04397; EC 3.4.22.60]
CHUK (135449409): inhibitor of nuclear factor kappa-B kinase subunit alpha [K04467; EC 2.7.11.10]
IL1B (135456829): interleukin 1 beta [K04519]
NFKBIA (135448239): NF-kappa-B inhibitor alpha [K04734]
RELA (135460342): transcription factor p65 [K04735]
IL6 (135442901): interleukin 6 [K05405]
TBK1 (135442262): TANK-binding kinase 1 [K05410; EC 2.7.11.10]
135460180: interferon alpha [K05414]
135459301: interferon-like [K05415]
135459544: interferon-like [K05415]
135459800: interferon-like [K05415]
IL18 (135457466): interleukin 18 [K05482]
IKBKB (135456823): inhibitor of nuclear factor kappa-B kinase subunit beta [K07209; EC 2.7.11.10]
IKBKG (135461073): inhibitor of nuclear factor kappa-B kinase subunit gamma [K07210]
IKBKE (135458039): inhibitor of nuclear factor kappa-B kinase subunit epsilon [K07211; EC 2.7.11.10]
MLKL (135452854): mixed lineage kinase domain-like [K08849; EC 2.7.11.1]
IRF7 (135448539): interferon regulatory factor 7 [K09447]
RIGI (135459785): ATP-dependent RNA helicase DDX58 [K12646; EC 5.6.2.6]
MAVS (135447159): mitochondrial antiviral-signaling protein [K12648]
STING1 (135453663): stimulator of interferon genes protein [K12654]
ADAR (135457738): double-stranded RNA-specific adenosine deaminase [K12968; EC 3.5.4.37]
POLR3E (135453967): DNA-directed RNA polymerase III subunit RPC5 [K14721]
G3BP1 (135453616): Ras GTPase-activating protein-binding protein 1 [K17265; EC 5.6.2.5, 5.6.2.3]
CGAS (135445241): cyclic GMP-AMP synthase [K17834; EC 2.7.7.86]
ZDHHC1 (135452857): palmitoyltransferase ZDHHC1/11 [K20027; EC 2.3.1.225]
GSDME (135443817): gasdermin-E [K22146]
SAMHD1 (135456240): deoxynucleoside triphosphate triphosphohydrolase SAMHD1 [K22544; EC 3.1.5.-]

The pathway described above: Cytosolic DNA-sensing pathway - Zonotrichia leucophrys gambelii (white-crowned sparrow)
KEGG pathway zle04623
Class: Organismal Systems > Immune system
